Amino acid metabolism > degradation > gamma-aminobutyrate (GABA) > succinate formation
Cucumis sativus L., MapMan bin assignment (PLAZA 5.0)

Identifier: 4.2.2.2
Parent bin: Amino acid metabolism > degradation > gamma-aminobutyrate (GABA)
Child terms with annotated genes: Amino acid metabolism > degradation > gamma-aminobutyrate (GABA) > succinate formation > NAD-dependent succinic semialdehyde dehydrogenase (1)

Amino acid metabolism > degradation > gamma-aminobutyrate (GABA) > succinate formation > NAD-dependent succinic semialdehyde dehydrogenase (1):
- CsaV3_6G013440
